Organism: Methanobrevibacter cuticularis. Proteins placed by automatic annotation (unreviewed entries).

Sub-pathway: IMP from hypoxanthine
Step 1 of 1: hypoxanthine phosphoribosyltransferase (EC 2.4.2.8). Genes: apt (MBCUT_13380, A0A166DKD8)
  IMP + diphosphate = hypoxanthine + 5-phospho-alpha-D-ribose 1-diphosphate [RHEA:17973]
  GMP + diphosphate = guanine + 5-phospho-alpha-D-ribose 1-diphosphate [RHEA:25424]

Pathway: IMP biosynthesis via salvage pathway (purine metabolism) in Methanobrevibacter cuticularis.
